# One carbon pool by folate - Pseudomonas tolaasii
KEGG pathway ptol00670
Organism: Pseudomonas tolaasii (Prokaryotes > Bacteria > other Gammaproteobacteria > Pseudomonas)
Genes are placed on KEGG's reference pathway by orthology. The organism may not use every step.
Only part of this genome's gene assignments is listed here.
Class: Metabolism > Metabolism of cofactors and vitamins

C1-unit interconversion, prokaryotes (module M00140, partly present)
Step 1: Tetrahydrofolate <=> 5,10-Methylenetetrahydrofolate. 5,10-Methylenetetrahydrofolate + Glycine + H2O <=> Tetrahydrofolate + L-Serine (R00945, EC 2.1.2.1). Catalysed by glycine hydroxymethyltransferase: I7845_13870.
Step 2: 5,10-Methylenetetrahydrofolate <=> 5,10-Methenyltetrahydrofolate. 5,10-Methylenetetrahydrofolate + NADP+ <=> 5,10-Methenyltetrahydrofolate + NADPH (R01220, EC 1.5.1.5). Catalysed by methylenetetrahydrofolate dehydrogenase (NADP+) / methenyltetrahydrofolate cyclohydrolase: folD (I7845_18535).
Step 3: 5,10-Methenyltetrahydrofolate <=> 10-Formyltetrahydrofolate. 5,10-Methenyltetrahydrofolate + H2O <=> 10-Formyltetrahydrofolate + H+ (R01655, EC 3.5.4.9). Catalysed by methylenetetrahydrofolate dehydrogenase (NADP+) / methenyltetrahydrofolate cyclohydrolase: folD.
Step 4: 10-Formyltetrahydrofolate <=> Tetrahydrofolate. Reaction R00943.

Further reactions
* Choline => Betaine aldehyde. Choline + Acceptor <=> Betaine aldehyde + Reduced acceptor (R01025, EC 1.1.99.1). Catalysed by choline dehydrogenase: betA (I7845_26765).
* S-Adenosyl-L-homocysteine => L-Homocysteine. S-Adenosyl-L-homocysteine + H2O <=> Adenosine + L-Homocysteine (R00192, EC 3.13.2.1). Catalysed by adenosylhomocysteinase: I7845_26920.
* 5-Methyltetrahydrofolate <=> Tetrahydrofolate. 5-Methyltetrahydrofolate + L-Homocysteine <=> Tetrahydrofolate + L-Methionine (R00946, EC 2.1.1.13). Catalysed by 5-methyltetrahydrofolate--homocysteine methyltransferase: metH (I7845_11880).
* Tetrahydrofolate <=> 5,10-Methylenetetrahydrofolate. [Protein]-S8-aminomethyldihydrolipoyllysine + Tetrahydrofolate <=> Dihydrolipoylprotein + 5,10-Methylenetetrahydrofolate + Ammonia (R04125, EC 2.1.2.10). Catalysed by glycine cleavage system T protein (aminomethyltransferase): gcvT (I7845_13860), gcvT (I7845_22940), gcvT (I7845_27720).
* Dihydrofolate <=> Tetrahydrofolate. Tetrahydrofolate + NAD+ <=> Dihydrofolate + NADH + H+ (R00936, EC 1.5.1.3). Catalysed by dihydromonapterin reductase / dihydrofolate reductase: folM (I7845_24240).
* Dihydrofolate <=> Tetrahydrofolate. Tetrahydrofolate + NADP+ <=> Dihydrofolate + NADPH + H+ (R00939, EC 1.5.1.3). Catalysed by dihydromonapterin reductase / dihydrofolate reductase: folM.
* 5,10-Methylenetetrahydrofolate => 5-Methyltetrahydrofolate. 5-Methyltetrahydrofolate + NAD+ <=> 5,10-Methylenetetrahydrofolate + NADH + H+ (R07168, EC 1.5.1.54). Catalysed by methylenetetrahydrofolate reductase (NADH): metF (I7845_26925).
* 5,10-Methenyltetrahydrofolate => Folinic acid. Folinic acid <=> 5,10-Methenyltetrahydrofolate + H2O (R02300, EC 2.1.2.10). Catalysed by glycine cleavage system T protein (aminomethyltransferase): gcvT.
* 5,10-Methenyltetrahydrofolate => Tetrahydrofolate. 5'-Phosphoribosylglycinamide + 5,10-Methenyltetrahydrofolate + H2O <=> 5'-Phosphoribosyl-N-formylglycinamide + Tetrahydrofolate (R04326, EC 2.1.2.2). Catalysed by phosphoribosylglycinamide formyltransferase 1: purN (I7845_20825).
* 10-Formyltetrahydrofolate => Tetrahydrofolate. 10-Formyltetrahydrofolate + H2O <=> Formate + Tetrahydrofolate (R00944, EC 3.5.1.10). Catalysed by formyltetrahydrofolate deformylase: purU (I7845_23180), purU (I7845_26585).
* 10-Formyltetrahydrofolate <=> Tetrahydrofolate. 10-Formyltetrahydrofolate + 5'-Phosphoribosylglycinamide <=> Tetrahydrofolate + 5'-Phosphoribosyl-N-formylglycinamide (R04325, EC 2.1.2.2). Catalysed by phosphoribosylglycinamide formyltransferase 1: purN.
* 10-Formyltetrahydrofolate <=> Tetrahydrofolate. 10-Formyltetrahydrofolate + 1-(5'-Phosphoribosyl)-5-amino-4-imidazolecarboxamide <=> Tetrahydrofolate + 1-(5'-Phosphoribosyl)-5-formamido-4-imidazolecarboxamide (R04560, EC 2.1.2.3). Catalysed by phosphoribosylaminoimidazolecarboxamide formyltransferase / IMP cyclohydrolase: purH (I7845_03135).

Other genes on the map
* gcvP (I7845_13875): glycine cleavage system P protein (glycine dehydrogenase) [K00281; EC 1.4.4.2]
* gcvP (I7845_22930): glycine cleavage system P protein (glycine dehydrogenase) [K00281; EC 1.4.4.2]
* lpdA (I7845_08885): dihydrolipoyl dehydrogenase [K00382; EC 1.8.1.4]
* lpdA (I7845_18705): dihydrolipoyl dehydrogenase [K00382; EC 1.8.1.4]
* gcvH (I7845_13880): glycine cleavage system H protein [K02437]
* gcvH (I7845_22925): glycine cleavage system H protein [K02437]
* gcvH (I7845_27715): glycine cleavage system H protein [K02437]

Modules complete in this genome
* Glycine cleavage system (M00621)
